# RNA biosynthesis > transcriptional regulation > transcriptional co-activator (BET/GTE)

Organism: Capsicum annuum
Source: MapMan bin assignment (PLAZA 5.0)

Genes assigned to this bin (12):
- CAN.G1119.13
- CAN.G504.47
- CAN.G352.45
- CAN.G1061.25
- CAN.G7.28
- CAN.G257.98
- CAN.G1266.1
- CAN.G162.22
- CAN.G1123.1
- CAN.G473.73
- CAN.G782.9
- CAN.G220.42

Identifier: 15.5.52
Parent bin: RNA biosynthesis > transcriptional regulation
